Organism: Phyllostachys edulis
Source: MosobambooCyc enzyme list, placed on PMN pathways by enzyme name (computationally predicted pathway/genome database)

Steps:
1. 2 ATP + L-glutamine + hydrogen carbonate + H2O => L-glutamate + carbamoyl phosphate + 2 ADP + phosphate + 2 H+ (EC 6.3.5.5)
   enzyme: carbamoyl phosphate synthetase, encoded by PH02Gene29668, PH02Gene47415, PH02Gene16224, PH02Gene18333, PH02Gene22023, PH02Gene22172
2. L-aspartate + carbamoyl phosphate => H+ + N-carbamoyl-L-aspartate + phosphate (EC 2.1.3.2)
   enzyme: aspartate carbamoyltransferase, encoded by PH02Gene28354, PH02Gene46453
3. H+ + N-carbamoyl-L-aspartate => (S)-dihydroorotate + H2O (EC 3.5.2.3)
   enzyme: dihydroorotase, encoded by PH02Gene15109
4. an electron-transfer quinone + (S)-dihydroorotate [in] => an electron-transfer quinol + orotate [in] (EC 1.3.5.2; location: inner membrane (sensu Gram-negative Bacteria))
   enzyme: dihydroorotate dehydrogenase, encoded by PH02Gene38301, PH02Gene00318
5. 5-phospho-α-D-ribose 1-diphosphate + orotate => orotidine 5'-phosphate + diphosphate (EC 2.4.2.10)
   enzyme: orotate phosphoribosyltransferase, encoded by PH02Gene49850, PH02Gene15906, PH02Gene49699, PH02Gene21042
6. orotidine 5'-phosphate + H+ => UMP + CO2 (EC 4.1.1.23)
   enzyme: orotidine-5'-phosphate decarboxylase, encoded by PH02Gene49850, PH02Gene15906, PH02Gene49699, PH02Gene21042
7. ATP + UMP => ADP + UDP (EC 2.7.4.22, 2.7.4.14)
   enzyme: UMP kinase, encoded by PH02Gene32384, PH02Gene25336, PH02Gene05708, PH02Gene33571, PH02Gene03453, PH02Gene49969, PH02Gene47597, PH02Gene06157, PH02Gene39240, PH02Gene02629, PH02Gene09714, PH02Gene17098, PH02Gene38247, PH02Gene49865, PH02Gene06865
8. ATP + UDP => ADP + UTP (EC 2.7.4.6)
   no enzyme is linked to this step in the database
9. ATP + UTP + L-glutamine + H2O => 2 H+ + ADP + phosphate + CTP + L-glutamate (EC 6.3.4.2)
   enzyme: CTP synthetase, encoded by PH02Gene33401, PH02Gene14527, PH02Gene20647, PH02Gene26946, PH02Gene33569, PH02Gene04199, PH02Gene05031, PH02Gene07375, PH02Gene01882, PH02Gene23326, PH02Gene46208, PH02Gene01691, PH02Gene06351, PH02Gene22243, PH02Gene17339, PH02Gene19986

Genes (46): PH02Gene29668, PH02Gene47415, PH02Gene16224, PH02Gene18333, PH02Gene22023, PH02Gene22172, PH02Gene28354, PH02Gene46453, PH02Gene15109, PH02Gene38301, PH02Gene00318, PH02Gene49850, PH02Gene15906, PH02Gene49699, PH02Gene21042, PH02Gene32384, PH02Gene25336, PH02Gene05708, PH02Gene33571, PH02Gene03453, PH02Gene49969, PH02Gene47597, PH02Gene06157, PH02Gene39240, PH02Gene02629, PH02Gene09714, PH02Gene17098, PH02Gene38247, PH02Gene49865, PH02Gene06865, PH02Gene33401, PH02Gene14527, PH02Gene20647, PH02Gene26946, PH02Gene33569, PH02Gene04199, PH02Gene05031, PH02Gene07375, PH02Gene01882, PH02Gene23326, PH02Gene46208, PH02Gene01691, PH02Gene06351, PH02Gene22243, PH02Gene17339, PH02Gene19986

This is the pathway superpathway of pyrimidine ribonucleotides de novo biosynthesis

Identifier: PWY0-162
Synonyms: pyrimidine biosynthesis
Pathway class: Pyrimidine Ribonucleotide De Novo Biosynthesis
Part of: superpathway of pyrimidine deoxyribonucleotides de novo biosynthesis
Sub-pathways: UTP and CTP de novo biosynthesis; UMP biosynthesis I
Linked pathways: L-glutamine -> L-glutamine biosynthesis I; L-aspartate -> L-aspartate biosynthesis; CTP -> UTP and CTP dephosphorylation I -> pyrimidine deoxyribonucleotides de novo biosynthesis I
Evidence in the reference record: computational

Summary (from the reference record of this pathway):
General Background Pyrimidine and purine nucleoside triphosphates are the activated precursors of DNA and RNA. The pyrimidine deoxyribonucleoside triphosphates dCTP and dTTP are incorporated into DNA while the ribonucleoside triphosphates CTP and UTP are incorporated into RNA. In addition, their diphosphates form activated derivatives of other molecules, such as UDP-α-D-glucose, CMP-3-deoxy-β-D-manno-octulosonate and dTDP-α-D-fucopyranose, for use in biosynthesis of polysaccharides, glycoproteins and phospholipids [PMID 9576794, 12369616, 16024685, 16669783]. In addition to de novo biosynthesis, salvage pathways reutilize exogenous free bases and nucleosides and some of the resulting pyrimidine nucleotides can enter the de novo biosynthesis pathways (see pyrimidine ribonucleosides salvage I, pyrimidine nucleobases salvage I and pyrimidine deoxyribonucleosides salvage). The de novo biosynthetic pathways consume relatively large amounts of high energy phosphate and reducing power, and thus organisms prefer to use salvage pathways when possible. However, the de novo biosynthetic pathways are necessary when exogenous precursors are limiting. In order to conserve resources, the de novo pathways are regulated both by allosteric enzymes and at the gene expression level. These essential, evolutionarily conserved biosynthetic and salvage pathways are found in both prokaryotes and eukaryotes. The pyrimidine nucleotide de novo biosynthetic pathway derives in part from the central metabolic precursors oxaloacetate and D-ribose 5-phosphate. L-aspartate, a precursor of pyrimidine ribonucleotides, is derived from oxaloacetate, which is generated in the TCA cycle. About This Pathway The de novo biosynthesis of UMP appears to be one of the most ancient biochemical pathways as it is evolutionary conserved in all species. The pathway converts hydrogencarbonate, L-glutamine, L-aspartate and 5-phospho-α-D-ribose 1-diphosphate (PRPP) to UMP (UMP), a pyrimidine nucleotide that can be subsequently converted to all other pyrimidine nucleotides. The enzyme UMP kinase catalyzes the phosphorylation of UMP to form UDP. The eukaryotic enzyme also catalyzes the phosphorylation of CMP to CDP, and was thus named UMP/CMP kinase [PMID 15604701]. The penultimate enzyme in this pathway, nucleoside diphosphate kinase (NDK), catalyzes a reaction in which the terminal phosphate of a nucleoside triphosphate is transferred to a nucleoside diphosphate - in this case, the transfer of a phosphate from the purine ATP to the pyrimidine UDP, forming UTP. The enzyme has a broad substrate specificity, and is involved in the biosynthesis of several nucleoside-triphosphates, including formation of CTP from CDP. Interconversion between thymidine and cytidine nucleotides is possible only at the level of nucleoside triphosphates, by the glutamine (or ammonia)-dependent enzyme CTP synthase.
